# Vitamin B6 metabolism - Bacillus paramycoides JYZ-SD5
KEGG pathway bpay00750
Organism: Bacillus paramycoides JYZ-SD5 (Prokaryotes > Bacteria > Bacilli > Caryophanales)
Projected from a reference pathway through KEGG orthologs, so not all of it need apply to this organism.
Only part of this genome's gene assignments is listed here.
Class: Metabolism > Metabolism of cofactors and vitamins

Reactions
D-Ribose 5-phosphate + D-Glyceraldehyde 3-phosphate + L-Glutamine => Pyridoxal phosphate. D-Ribose 5-phosphate + D-Glyceraldehyde 3-phosphate + L-Glutamine <=> Pyridoxal phosphate + L-Glutamate + 3 H2O + Orthophosphate (R10089, EC 4.3.3.6). Catalysed by pyridoxal 5'-phosphate synthase pdxS subunit: pdxS (AAG068_00075).
